CTP biosynthesis via salvage pathway in Burhinus bistriatus

Class: Pyrimidine metabolism. Proteins placed by automatic annotation (unreviewed entries).

Sub-pathway: CTP from cytidine
Step 1 of 3: uridine/cytidine kinase (EC 2.7.1.48). Genes: Uck1 (BURBIS_R04874, A0A7K4SRI7), Uck2 (BURBIS_R13639, A0A7K4STT2)
  uridine + ATP = UMP + ADP + H(+) [RHEA:16825]
  cytidine + ATP = CMP + ADP + H(+) [RHEA:24674]
Step 1 of 3: uridine/cytidine kinase (EC 2.7.1.48). Genes: Uckl1_0 (BURBIS_R03494, A0A7K4SKQ9), Uckl1_1 (BURBIS_R02924, A0A7K4SV20)
  cytidine + ATP = CMP + ADP + H(+) [RHEA:24674]
  uridine + ATP = UMP + ADP + H(+) [RHEA:16825]
